Pathway: Lysine degradation - Haloarcula hispanica N601
KEGG pathway hhn00310
Organism: Haloarcula hispanica N601 (Prokaryotes > Archaea > Methanobacteriota > Haloarcula)
Projected from a reference pathway through KEGG orthologs, so not all of it need apply to this organism.
Class: Metabolism > Amino acid metabolism

Reactions:
5-Oxopentanoate <=> Glutarate. 5-Oxopentanoate + NAD+ + H2O <=> Glutarate + NADH + H+ (R02401, EC 1.2.1.20). Catalysed by succinate-semialdehyde dehydrogenase / glutarate-semialdehyde dehydrogenase: HISP_16870.
Glutaryl-CoA => Crotonoyl-CoA. Glutaryl-CoA + Electron-transferring flavoprotein <=> Crotonoyl-CoA + Reduced electron-transferring flavoprotein + CO2 (R02488, EC 1.3.8.6). Catalysed by glutaryl-CoA dehydrogenase: HISP_12635.
Acetoacetyl-CoA => Acetyl-CoA. 2 Acetyl-CoA <=> CoA + Acetoacetyl-CoA (R00238, EC 2.3.1.9). Catalysed by acetyl-CoA C-acetyltransferase: HISP_03695, HISP_07975, HISP_07830, HISP_17005, HISP_17150.
Enzyme N6-(dihydrolipoyl)lysine => Enzyme N6-(lipoyl)lysine. Enzyme N6-(dihydrolipoyl)lysine + NAD+ <=> Enzyme N6-(lipoyl)lysine + NADH + H+ (R07618, EC 1.8.1.4). Catalysed by dihydrolipoyl dehydrogenase: HISP_01150, HISP_16785.
4-Trimethylammoniobutanal => 4-Trimethylammoniobutanoate. 4-Trimethylammoniobutanal + NAD+ + H2O <=> 4-Trimethylammoniobutanoate + NADH + H+ (R03283, EC 1.2.1.3). Catalysed by aldehyde dehydrogenase (NAD+): HISP_04880, HISP_14760, HISP_12640, HISP_17025.
